Organism: Spirosoma sordidisoli. Proteins placed by automatic annotation (unreviewed entries).

Sub-pathway: 7,8-dihydroneopterin triphosphate from GTP
Step 1 of 1: GTP cyclohydrolase I (EC 3.5.4.16). Genes: folE (EQG79_10045, A0A4Q2UKW2)
  GTP + H2O = 7,8-dihydroneopterin 3'-triphosphate + formate + H(+) [RHEA:17473]

Pathway: 7,8-dihydroneopterin triphosphate biosynthesis (cofactor biosynthesis) in Spirosoma sordidisoli.
